# RNA biosynthesis > RNA polymerase II-dependent transcription > transcription elongation > ELONGATOR transcription elongation complex > associated regulatory component DRL1

Organism: Glycine max
Source: MapMan bin assignment (MapMan store resource 533)

Genes assigned to this bin (1):
- LOC100797135 (protein KTI12 homolog)

Identifier: 15.3.5.2.7
Parent bin: RNA biosynthesis > RNA polymerase II-dependent transcription > transcription elongation > ELONGATOR transcription elongation complex
